pyruvate fermentation to (S)-lactate

Organism: Humulus lupulus
Source: HopCyc enzyme list, placed on PMN pathways by enzyme name (computationally predicted pathway/genome database)

Steps:
1. pyruvate + NADH + H+ <=> (S)-lactate + NAD+ (EC 1.1.1.27; L-LACTATE-DEHYDROGENASE-RXN)
   enzyme: lactate dehydrogenase, encoded by 000547F.G8, 001078F.G24, 001078F.G23, 000547F.G4
   enzyme: L-lactate dehydrogenase, encoded by 000818F.G23, 001211F.G33, 002182F.G30, 001211F.G34

Genes (8): 000547F.G8, 000818F.G23, 001211F.G33, 001078F.G24, 002182F.G30, 001078F.G23, 001211F.G34, 000547F.G4

Identifier: PWY-5481
Synonyms: pyruvic acid fermentation to L-lactic acid
Pathway class: Pyruvate Fermentation to Lactate
Evidence in the reference record: computational

Summary (from the reference record of this pathway):
Pyruvate, the final product of glycolysis, is often converted to lactate in the absence of oxygen. The reaction helps the organism alleviate excess of reducing power in the form of NADH. The enzyme catalyzing this reaction, lactate dehydrogenase, is found in most organisms, including both prokaryotes and eukaryotes. Although there is evidence for protein with similarity to lactate dehydrogenase in Arabidopsis, the biochemical activity and biological importance of this enzyme has not been characterized in this species. But, there is evidence that lactose dehydrogenase transcripts are up-regulated in other plant species, such as tomato, under anoxic conditions. An accompanying rise in lactate dehydrogenase activity occurs under these conditions [PMID 9426593]. pyruvate, the final product of glycolysis, is often converted to lactate in the absence of oxygen. The reaction helps the organism alleviate excess of reducing power in the form of NADH. The enzyme catalyzing this reaction, lactate dehydrogenase, is found in most organisms, including both prokaryotes and eukaryotes.
